AGORA2 Dysgonomonas mossii DSM 22836: Tryptophan metabolism
Organism: Dysgonomonas mossii DSM 22836
9 reactions and 6 genes.

1. anthranilate synthase, EC 4.1.3.27
   chorismate + L-glutamine -> anthranilate + L-glutamate + proton + Pyruvate  (cytosol)
   Genes: HMPREF9456_RS04100 and HMPREF9456_RS04095

2. anthranilate phosphoribosyltransferase, EC 2.4.2.18
   anthranilate + 5-Phospho-alpha-D-ribose 1-diphosphate -> Diphosphate + N-(5-Phospho-D-ribosyl)anthranilate  (cytosol)
   Genes: trpD [HMPREF9456_RS04085]

3. phosphoribosylanthranilate isomerase, EC 5.3.1.24
   N-(5-Phospho-D-ribosyl)anthranilate <-> 1-(2-Carboxyphenylamino)-1-deoxy-D-ribulose 5-phosphate  (cytosol)
   Genes: HMPREF9456_RS04065

4. indole-3-glycerol-phosphate synthase, EC 4.1.1.48
   1-(2-Carboxyphenylamino)-1-deoxy-D-ribulose 5-phosphate + proton -> C-(3-Indolyl)-glycerol 3-phosphate + Carbon dioxide + Water  (cytosol)
   Genes: trpC [HMPREF9456_RS04070]

5. tryptophan synthase (indoleglycerol phosphate), EC 4.2.1.20
   C-(3-Indolyl)-glycerol 3-phosphate + L-serine -> Glyceraldehyde 3-phosphate + Water + L-tryptophan  (cytosol)
   Genes: unknown gene and trpB [HMPREF9456_RS04105]

6. (1S,2R)-1-C-(indol-3-yl)glycerol 3-phosphate, EC 4.2.1.20
   C-(3-Indolyl)-glycerol 3-phosphate <-> Glyceraldehyde 3-phosphate + Indole  (cytosol)
   Genes: unknown gene and trpB [HMPREF9456_RS04105]

7. Tryptophanase (L-tryptophan), EC 4.1.99.1
   Water + L-tryptophan <-> Indole + Ammonium + Pyruvate  (cytosol)

8. tryptophan synthase (indole), EC 4.2.1.122, 4.2.1.20
   Indole + L-serine -> Water + L-tryptophan  (cytosol)
   Genes: trpB [HMPREF9456_RS04105] and unknown gene

9. anthranilate synthase 2, EC 4.1.3.27
   chorismate + Ammonium -> anthranilate + Water + proton + Pyruvate  (cytosol)
   Genes: HMPREF9456_RS04095 and HMPREF9456_RS04100